One subsystem of EMBL GEMs Zymomonas mobilis subsp mobilis ATCC 10988, a genome-scale metabolic model of Zymomonas mobilis subsp mobilis ATCC 10988: 3 reactions and 2 genes.
The model file names no subsystems; reactions are grouped by the subsystem or pathway that their identifiers have in BiGG, VMH, KEGG or MetaCyc, so a group may be only a fragment of its pathway.

reaction | equation | compartment | EC | gene rule | PMID
Acetoin dehydrogenase | NAD+ + R Acetoin → H+ + NADH + Diacetyl | cytosol | 1.1.1.303 | WP_014501135.1 | -
Acetoin dehydrogenase | NADP+ + R Acetoin → H+ + NADPH + Diacetyl | cytosol | - | WP_014501135.1 | -
HCO3 equilibration reaction | CO2 + H2O ⇌ H+ + Bicarbonate | cytosol | 4.2.1.1 | WP_011240960.1 (can also be spontaneous) | -

Subsystem: Butanoate metabolism